(R)-pantothenate biosynthesis in Marinomonas spartinae

Class: Cofactor biosynthesis. Proteins placed by automatic annotation (unreviewed entries).

Sub-pathway: (R)-pantoate from 3-methyl-2-oxobutanoate
Step 1 of 2: 3-methyl-2-oxobutanoate hydroxymethyltransferase (EC 2.1.2.11). Genes: panB_2 (MSP8886_04249, A0A1A8TSM0), panB_1 (MSP8886_04089, A0A1A8TST1)
  (6R)-5,10-methylene-5,6,7,8-tetrahydrofolate + 3-methyl-2-oxobutanoate + H2O = 2-dehydropantoate + (6S)-5,6,7,8-tetrahydrofolate [RHEA:11824]
Step 2 of 2: 2-dehydropantoate 2-reductase (EC 1.1.1.169). Genes: MSP8886_01863 (A0A1A8TC54), panE (MSP8886_01580, A0A1A8TD98)
  (R)-pantoate + NADP(+) = 2-dehydropantoate + NADPH + H(+) [RHEA:16233]

Sub-pathway: beta-alanine from L-aspartate
Step 1 of 1: aspartate 1-decarboxylase (EC 4.1.1.11). Genes: panD (MSP8886_01241, A0A1A8TAP7)
  L-aspartate + H(+) = beta-alanine + CO2 [RHEA:19497]

Sub-pathway: (R)-pantothenate from (R)-pantoate and beta-alanine
Step 1 of 1: pantoate--beta-alanine ligase (AMP-forming) (EC 6.3.2.1). Genes: panC (MSP8886_04088, A0A1A8TRZ1)
  (R)-pantoate + beta-alanine + ATP = (R)-pantothenate + AMP + diphosphate + H(+) [RHEA:10912]
